Pathway: Nucleotide excision repair - Nostoc cf. commune
KEGG pathway ncf03420
Organism: Nostoc cf. commune (Prokaryotes > Bacteria > Cyanobacteriota > Nostoc)
Projected from a reference pathway through KEGG orthologs, so not all of it need apply to this organism.
Only part of this genome's gene assignments is listed here.
Class: Genetic Information Processing > Replication and repair

Genes
ligA (ANSO36C_47070): (GenBank) DNA ligase [K01972; EC 6.5.1.2]
polA (ANSO36C_49220): DNA polymerase I [K02335; EC 2.7.7.7]
ANSO36C_27450: DNA helicase [K03657; EC 5.6.2.4]
pcrA (ANSO36C_37500): (GenBank) DNA helicase [K03657; EC 5.6.2.4]
uvrA (ANSO36C_12630): excinuclease ABC subunit A [K03701]
uvrB (ANSO36C_22820): excinuclease ABC subunit B [K03702]
uvrC (ANSO36C_13870): excinuclease ABC subunit C [K03703]
